Thiamine metabolism in Dictyostelium purpureum
Subsystem of Path2Models BMID000000142276, a genome-scale metabolic model of Dictyostelium purpureum. It holds 4 reactions and 2 genes.
The model assigns no subsystems; reactions are grouped by the KEGG pathway of their KEGG reaction, so a group may be only a fragment of its pathway. Arrows are two-way because the pipeline did not curate directions.

1. ATP:thiamine-diphosphate phosphotransferase (MNXR55955_i), EC 2.7.4.15, 2.7.6.2
   Thiamin triphosphate + ADP <-> ATP + Thiamine diphosphate  (intracellular)
   Genes: DICPUDRAFT_152560
   KEGG R00616

2. ATP:thiamine diphosphotransferase (MNXR59170_i), EC 2.7.6.2
   H(+) + AMP + Thiamine diphosphate <-> ATP + Thiamine  (intracellular)
   Genes: DICPUDRAFT_152560
   KEGG R00619

3. Thiamin-triphosphate phosphohydrolase (MNXR55944_i), EC 3.6.1.28
   Thiamin triphosphate + H2O <-> H(+) + Thiamine diphosphate + phosphate  (intracellular)
   Genes: DICPUDRAFT_152560
   KEGG R00618

4. L-cysteine:[ThiI] sulfurtransferase (MNXR48815_i), EC 2.8.1.7
   L-cysteine zwitterion + [Enzyme]-cysteine <-> L-alanine zwitterion + [Enzyme]-S-sulfanylcysteine  (intracellular)
   Genes: DICPUDRAFT_74868
   KEGG R07460

Genes: DICPUDRAFT_152560, DICPUDRAFT_74868